# Nucleotide metabolism > pyrimidines > catabolism > pseudouridine catabolic pathway

Organism: Zea mays
Source: MapMan bin assignment (PLAZA 5.0)

Nucleotide metabolism > pyrimidines > catabolism > pseudouridine catabolic pathway > pseudouridine kinase (PUKI) (1):
- LOC103635517 (pfkB-like carbohydrate kinase family protein)

Nucleotide metabolism > pyrimidines > catabolism > pseudouridine catabolic pathway > pseudouridine monophosphate glycosylase (PUMY) (1):
LOC100282483

Identifier: 6.2.4.7
Parent bin: Nucleotide metabolism > pyrimidines > catabolism
Child terms with annotated genes: Nucleotide metabolism > pyrimidines > catabolism > pseudouridine catabolic pathway > pseudouridine kinase (PUKI) (1); Nucleotide metabolism > pyrimidines > catabolism > pseudouridine catabolic pathway > pseudouridine monophosphate glycosylase (PUMY) (1)
